A KEGG organism pathway
Organism: Halomonas sp. R57-5 (Prokaryotes > Bacteria > other Gammaproteobacteria > Halomonas)
The steps and any description are KEGG's general ones. This genome's genes are matched to them by orthology.

Reaction sequence 1
Step 1: 3-Phospho-D-glycerate => 3-Phosphonooxypyruvate. 3-Phospho-D-glycerate + NAD+ <=> 3-Phosphonooxypyruvate + NADH + H+ (R01513, EC 1.1.1.95). Catalysed by D-3-phosphoglycerate dehydrogenase / 2-oxoglutarate reductase: HALO0257, HALO1506, HALO1613.
Step 2: 3-Phosphonooxypyruvate => O-Phospho-L-serine. O-Phospho-L-serine + 2-Oxoglutarate <=> 3-Phosphonooxypyruvate + L-Glutamate (R04173, EC 2.6.1.52). Catalysed by phosphoserine aminotransferase: HALO2600.
Step 3: O-Phospho-L-serine => L-Serine. O-Phospho-L-serine + H2O <=> L-Serine + Orthophosphate (R00582, EC 3.1.3.3). Catalysed by phosphoserine phosphatase: HALO3037.

Reaction sequence 2 (genes listed for only part of it)
Step 1: Glycine => L-Serine. 5,10-Methylenetetrahydrofolate + Glycine + H2O <=> Tetrahydrofolate + L-Serine (R00945, EC 2.1.2.1). Catalysed by glycine hydroxymethyltransferase: HALO0507, HALO3296.
Step 2: L-Serine => Hydroxypyruvate. L-Serine + Glyoxylate <=> Hydroxypyruvate + Glycine (R00588, EC 2.6.1.45). Catalysed by alanine-glyoxylate transaminase / serine-glyoxylate transaminase / serine-pyruvate transaminase: HALO1118.
Step 3: Hydroxypyruvate => D-Glycerate. D-Glycerate + NAD+ <=> Hydroxypyruvate + NADH + H+ (R01388, EC 1.1.1.29). Catalysed by glycerate dehydrogenase: HALO2518.
Step 4: D-Glycerate => 2-Phospho-D-glycerate. Reaction R08572. No gene is listed for this step.
Step 5: 2-Phospho-D-glycerate <=> Phosphoenolpyruvate. 2-Phospho-D-glycerate <=> Phosphoenolpyruvate + H2O (R00658, EC 4.2.1.11). Catalysed by enolase 1/2/3: HALO3840.
Step 6: Phosphoenolpyruvate => Oxaloacetate. Orthophosphate + Oxaloacetate <=> H2O + Phosphoenolpyruvate + CO2 (R00345, EC 4.1.1.31). Catalysed by phosphoenolpyruvate carboxylase: HALO2842.
Step 7: Oxaloacetate => (S)-Malate. (S)-Malate + NAD+ <=> Oxaloacetate + NADH + H+ (R00342, EC 1.1.1.37). Catalysed by malate dehydrogenase: HALO3233.
Step 8: (S)-Malate => L-Malyl-CoA. Reaction R01256. No gene is listed for this step.
Step 9: L-Malyl-CoA => Glyoxylate. Reaction R00473. No gene is listed for this step.
Step 10: Glyoxylate => Glycine. Reaction R00588 (HALO1118), as in step 2 of reaction sequence 2.

Reaction sequence 3 (genes listed for only part of it)
Step 1: D-Ribulose 5-phosphate + Formaldehyde => D-arabino-Hex-3-ulose 6-phosphate. Reaction R05338. No gene is listed for this step.
Step 2: D-arabino-Hex-3-ulose 6-phosphate => D-Fructose 6-phosphate. Reaction R05339. No gene is listed for this step.
Step 3: D-Fructose 6-phosphate => D-Fructose 1,6-bisphosphate. ATP + D-Fructose 6-phosphate <=> ADP + D-Fructose 1,6-bisphosphate (R00756, EC 2.7.1.11). Catalysed by ATP-dependent phosphofructokinase / diphosphate-dependent phosphofructokinase: HALO2625.
Step 4: D-Fructose 1,6-bisphosphate <=> D-Glyceraldehyde 3-phosphate. D-Fructose 1,6-bisphosphate <=> Glycerone phosphate + D-Glyceraldehyde 3-phosphate (R01068, EC 4.1.2.13). Catalysed by fructose-bisphosphate aldolase, class II: HALO4168; fructose-bisphosphate aldolase, class I: HALO0725.

Further reactions
  Acetate <=> Acetyl phosphate. ATP + Acetate <=> ADP + Acetyl phosphate (R00315, EC 2.7.2.1). Catalysed by acetate kinase: HALO2719, HALO3563.
  Acetyl phosphate <=> Acetyl-CoA. Acetyl-CoA + Orthophosphate <=> CoA + Acetyl phosphate (R00230, EC 2.3.1.8). Catalysed by phosphate acetyltransferase: HALO2718; phosphate acetyltransferase: HALO3564.
  Acetate <=> Acetyl-CoA. ATP + Acetate + CoA <=> AMP + Diphosphate + Acetyl-CoA (R00235, EC 6.2.1.1). Catalysed by acetyl-CoA synthetase: HALO1912, HALO1085.
  (2R)-3-Sulfolactate => 3-Sulfopyruvate. (2R)-3-Sulfolactate + NAD+ <=> 3-Sulfopyruvate + NADH + H+ (R07136, EC 1.1.1.37). Catalysed by malate dehydrogenase: HALO3233.
  L-Serine => 5,10-Methylenetetrahydromethanopterin. L-Serine + 5,6,7,8-Tetrahydromethanopterin <=> 5,10-Methylenetetrahydromethanopterin + Glycine + H2O (R09099, EC 2.1.2.1). Catalysed by glycine hydroxymethyltransferase: HALO0507, HALO3296.
  2-Phospho-D-glycerate <=> 3-Phospho-D-glycerate (R01518, EC 5.4.2.11, 5.4.2.12). Catalysed by 2,3-bisphosphoglycerate-dependent phosphoglycerate mutase: HALO3128; 2,3-bisphosphoglycerate-independent phosphoglycerate mutase: HALO4497.
  Formate => CO2. Formate + NAD+ <=> H+ + CO2 + NADH (R00519, EC 1.17.1.9). Catalysed by formate dehydrogenase major subunit: HALO0300, HALO0502, HALO0762; formate dehydrogenase iron-sulfur subunit: HALO0763, HALO0301; formate dehydrogenase subunit delta: HALO0298; formate dehydrogenase subunit gamma: HALO0764, HALO0302; formate dehydrogenase beta subunit: HALO0501.
  Pyruvate => Phosphoenolpyruvate. ATP + Pyruvate + H2O <=> AMP + Phosphoenolpyruvate + Orthophosphate (R00199, EC 2.7.9.2). Catalysed by pyruvate, water dikinase: HALO2252.
  Formaldehyde => Formate. Formaldehyde + NAD+ + H2O <=> Formate + NADH + H+ (R00604, EC 1.2.1.46). Catalysed by glutathione-independent formaldehyde dehydrogenase: HALO0500.
  S-(Hydroxymethyl)glutathione => S-Formylglutathione. S-(Hydroxymethyl)glutathione + NAD+ <=> S-Formylglutathione + NADH + H+ (R06983, EC 1.1.1.284). Catalysed by S-(hydroxymethyl)glutathione dehydrogenase / alcohol dehydrogenase: HALO1300.
  S-Formylglutathione => Formate. S-Formylglutathione + H2O <=> Formate + Glutathione (R00527, EC 3.1.2.12). Catalysed by S-formylglutathione hydrolase: HALO1301.

The pathway described above: Methane metabolism - Halomonas sp. R57-5
KEGG pathway ham00680
Class: Metabolism > Energy metabolism

Methane is metabolized principally by methanotrophs and methanogens in the global carbon cycle. Methanotrophs consume methane as the only source of carbon, while methanogens produce methane as a metabolic byproduct. Methylotrophs, which are microorganisms that can obtain energy for growth by oxidizing one-carbon compounds, such as methanol and methane, are situated between methanotrophs and methanogens. Methanogens can obtain energy for growth by converting a limited number of substrates to methane under anaerobic conditions. Three types of methanogenic pathways are known: CO2 to methane, methanol to methane, and acetate to methane. Methanogens use 2-mercaptoethanesulfonate (CoM; coenzyme M) as the terminal methyl carrier in methanogenesis and have four enzymes for CoM biosynthesis. Coenzyme B-Coenzyme M heterodisulfide reductase (Hdr), requiring for the final reaction steps of methanogenic pathway, is divided into two types: cytoplasmic HdrABC in most methanogens and membrane-bound HdrED in Methanosarcina species. In methanotrophs and methyltrophs methane is oxidized to form formaldehyde, which is at the diverging point for further oxidation to CO2 for energy source and assimilation for biosynthesis. There are three pathways that convert formaldehyde to C2 or C3 compounds: serine pathway, ribulose monophosphate pathway, and xylulose monophosphate pathway. The first two pathways are found in prokaryotes and the third is found in yeast. As a special case of methylotrophs, various amines can be used as carbon sources in trimethylamine metabolism.

Modules complete in this genome
  Serine biosynthesis, glycerate-3P => serine (M00020)
